Chorismate biosynthesis in Thermoanaerobacter siderophilus SR4

Class: Metabolic intermediate biosynthesis. Proteins placed by automatic annotation (unreviewed entries).

Sub-pathway: chorismate from D-erythrose 4-phosphate and phosphoenolpyruvate
Step 2 of 7: 3-dehydroquinate synthase (EC 4.2.3.4). Genes: aroB (ThesiDRAFT1_2542, I9AH83)
  7-phospho-2-dehydro-3-deoxy-D-arabino-heptonate = 3-dehydroquinate + phosphate [RHEA:21968]
Step 3 of 7: 3-dehydroquinate dehydratase (EC 4.2.1.10). Genes: aroQ (ThesiDRAFT1_2415, I9KWH4)
  3-dehydroquinate = 3-dehydroshikimate + H2O [RHEA:21096]
Step 4 of 7: shikimate dehydrogenase (NADP(+)) (EC 1.1.1.25); quinate/shikimate dehydrogenase [NAD(P)(+)] (EC 1.1.1.282); quinate/shikimate dehydrogenase (NAD(+)) (EC 1.1.1.24). Genes: aroE (ThesiDRAFT1_2433, I9KW68)
  shikimate + NADP(+) = 3-dehydroshikimate + NADPH + H(+) [RHEA:17737]
  L-quinate + NAD(+) = 3-dehydroquinate + NADH + H(+) [RHEA:22364]
  shikimate + NAD(+) = 3-dehydroshikimate + NADH + H(+) [RHEA:17741]
Step 5 of 7: shikimate kinase (EC 2.7.1.71). Genes: aroK (ThesiDRAFT1_2419, I8R6P3)
  shikimate + ATP = 3-phosphoshikimate + ADP + H(+) [RHEA:13121]
Step 6 of 7: 3-phosphoshikimate 1-carboxyvinyltransferase (EC 2.5.1.19). Genes: aroA (ThesiDRAFT1_2538, I8R1N6)
  3-phosphoshikimate + phosphoenolpyruvate = 5-O-(1-carboxyvinyl)-3-phosphoshikimate + phosphate [RHEA:21256]
Step 7 of 7: chorismate synthase (EC 4.2.3.5). Genes: aroC (ThesiDRAFT1_1562, I9KU46)
  5-O-(1-carboxyvinyl)-3-phosphoshikimate = chorismate + phosphate [RHEA:21020]
